Type V secretion system in Nitrospira defluvii

Genome GCA_000196815.1 (Other_Bacteria); 1 of 4 orthologous groups present.

- FhaC, Two-partner (type Vb) secretion system  protein, HlyB/FhaC/ShlB/HecB family (COG2831): NIDE0217 (CBK39999.1, 527 aa), NIDE0552 (CBK40327.1, 586 aa), NIDE1953 (CBK41677.1, 595 aa), NIDE2028 (CBK41748.1, 572 aa), NIDE3098 (CBK42794.1, 588 aa)
Not found in this genome: TamB (COG2911), Hia (COG5295), EstA (COG5571)
